A KEGG organism pathway
Organism: Serpula lacrymans (Eukaryotes > Fungi > Basidiomycetes > Agaricomycetes)
The steps and any description are KEGG's general ones. This genome's genes are matched to them by orthology.
Only part of this genome's gene assignments is listed here.

Reaction sequence 1 (genes listed for only part of it):
(1) GTP => (8S)-3',8-Cyclo-7,8-dihydroguanosine 5'-triphosphate. Reaction R09394.
(2) (8S)-3',8-Cyclo-7,8-dihydroguanosine 5'-triphosphate => Precursor Z. Reaction R11372.
(3) Precursor Z => Molybdopterin. Precursor Z + 2 Thiocarboxy-[sulfur-carrier protein] <=> Molybdopterin + 2 Sulfur-carrier protein (R09395, EC 2.8.1.12). Catalysed by molybdopterin synthase catalytic subunit: SERLADRAFT_339519.
(4) Molybdopterin => Adenylated molybdopterin. ATP + Molybdopterin <=> Diphosphate + Adenylated molybdopterin (R09726, EC 2.7.7.75). Catalysed by gephyrin: SERLADRAFT_360359.
(5) Adenylated molybdopterin => Molybdoenzyme molybdenum cofactor. Adenylated molybdopterin + Molybdate <=> Molybdoenzyme molybdenum cofactor + AMP + H2O (R09735, EC 2.10.1.1). Catalysed by gephyrin: SERLADRAFT_360359.

Further reactions:
- 7,8-Dihydroneopterin => 6-(Hydroxymethyl)-7,8-dihydropterin. 7,8-Dihydroneopterin <=> Glycolaldehyde + 6-(Hydroxymethyl)-7,8-dihydropterin (R03504, EC 4.1.2.25). Catalysed by dihydroneopterin aldolase / 2-amino-4-hydroxy-6-hydroxymethyldihydropteridine diphosphokinase / dihydropteroate synthase: SERLADRAFT_414778.
- 6-(Hydroxymethyl)-7,8-dihydropterin => 6-Hydroxymethyl-7,8-dihydropterin diphosphate. ATP + 6-(Hydroxymethyl)-7,8-dihydropterin <=> AMP + 6-Hydroxymethyl-7,8-dihydropterin diphosphate (R03503, EC 2.7.6.3). Catalysed by dihydroneopterin aldolase / 2-amino-4-hydroxy-6-hydroxymethyldihydropteridine diphosphokinase / dihydropteroate synthase: SERLADRAFT_414778.
- 6-(Hydroxymethyl)-7,8-dihydropterin => Dihydropteroate. 6-(Hydroxymethyl)-7,8-dihydropterin + 4-Aminobenzoate <=> Dihydropteroate + H2O (R03066, EC 2.5.1.15). Catalysed by dihydroneopterin aldolase / 2-amino-4-hydroxy-6-hydroxymethyldihydropteridine diphosphokinase / dihydropteroate synthase: SERLADRAFT_414778.
- 6-Hydroxymethyl-7,8-dihydropterin diphosphate => Dihydropteroate. 6-Hydroxymethyl-7,8-dihydropterin diphosphate + 4-Aminobenzoate <=> Diphosphate + Dihydropteroate (R03067, EC 2.5.1.15). Catalysed by dihydroneopterin aldolase / 2-amino-4-hydroxy-6-hydroxymethyldihydropteridine diphosphokinase / dihydropteroate synthase: SERLADRAFT_414778.
- Dihydropteroate => Dihydrofolate. ATP + Dihydropteroate + L-Glutamate <=> ADP + Orthophosphate + Dihydrofolate (R02237, EC 6.3.2.12, 6.3.2.17). Catalysed by folylpolyglutamate synthase: SERLADRAFT_461973; dihydrofolate synthase: SERLADRAFT_470633.
- Dihydrofolate <=> Tetrahydrofolate. Tetrahydrofolate + NAD+ <=> Dihydrofolate + NADH + H+ (R00936, EC 1.5.1.3). Catalysed by dihydrofolate reductase: SERLADRAFT_479123.
- Dihydrofolate <=> Tetrahydrofolate. Tetrahydrofolate + NADP+ <=> Dihydrofolate + NADPH + H+ (R00939, EC 1.5.1.3). Catalysed by dihydrofolate reductase: SERLADRAFT_479123.
- GTP => 2,5-Diamino-6-(5-phospho-D-ribosylamino)pyrimidin-4(3H)-one. GTP + 4 H2O <=> Formate + 2,5-Diamino-6-(5-phospho-D-ribosylamino)pyrimidin-4(3H)-one + 2 Orthophosphate (R00425, EC 3.5.4.25). Catalysed by GTP cyclohydrolase II: SERLADRAFT_383000.
- 4-(beta-D-Ribofuranosyl)aniline 5'-phosphate + 6-Hydroxymethyl-7,8-dihydropterin diphosphate => N-[(7,8-Dihydropterin-6-yl)methyl]-4-(beta-D-ribofuranosyl)aniline 5'-phosphate. 6-Hydroxymethyl-7,8-dihydropterin diphosphate + 4-(beta-D-Ribofuranosyl)aniline 5'-phosphate <=> N-[(7,8-Dihydropterin-6-yl)methyl]-4-(beta-D-ribofuranosyl)aniline 5'-phosphate + Diphosphate (R10339, EC 2.5.1.105). Catalysed by 7,8-dihydropterin-6-yl-methyl-4-(beta-D-ribofuranosyl)aminobenzene 5'-phosphate synthase: SERLADRAFT_348468.
- Dihydrofolate <=> Folate. Dihydrofolate + NAD+ <=> Folate + NADH + H+ (R02235, EC 1.5.1.3). Catalysed by dihydrofolate reductase: SERLADRAFT_479123.
- Folate => Tetrahydrofolate. Tetrahydrofolate + 2 NAD+ <=> Folate + 2 NADH + 2 H+ (R00937, EC 1.5.1.3). Catalysed by dihydrofolate reductase: SERLADRAFT_479123.
- Tetrahydrofolate <=> THF-L-glutamate. ATP + Tetrahydrofolate + L-Glutamate <=> ADP + Orthophosphate + THF-L-glutamate (R00942, EC 6.3.2.17). Catalysed by folylpolyglutamate synthase: SERLADRAFT_461973.
- Folate => Tetrahydrofolate. Tetrahydrofolate + 2 NADP+ <=> Folate + 2 NADPH + 2 H+ (R00940, EC 1.5.1.3). Catalysed by dihydrofolate reductase: SERLADRAFT_479123.
- Dihydrofolate <=> Folate. Dihydrofolate + NADP+ <=> Folate + NADPH + H+ (R02236, EC 1.5.1.3). Catalysed by dihydrofolate reductase: SERLADRAFT_479123.
- 7,8-Dihydrobiopterin => Tetrahydrobiopterin. Tetrahydrobiopterin + NADP+ <=> 7,8-Dihydrobiopterin + NADPH + H+ (R11765, EC 1.5.1.3). Catalysed by dihydrofolate reductase: SERLADRAFT_479123.
- Chorismate => 4-Amino-4-deoxychorismate. Chorismate + L-Glutamine <=> 4-Amino-4-deoxychorismate + L-Glutamate (R01716, EC 2.6.1.85). Catalysed by para-aminobenzoate synthetase: SERLADRAFT_444589.
- THF-polyglutamate <=> THF-polyglutamate. ATP + THF-polyglutamate(n) + L-Glutamate <=> ADP + Orthophosphate + THF-polyglutamate(n+1) (R04241, EC 6.3.2.17). Catalysed by folylpolyglutamate synthase: SERLADRAFT_461973.

The pathway described above: Folate biosynthesis - Serpula lacrymans
KEGG pathway sla00790
Class: Metabolism > Metabolism of cofactors and vitamins
